Organism: Dictyostelium discoideum

Inferred computationally, by protein orthology, from the curated human pathway; names of forms and residue numbers follow that pathway's proteins.

Steps (the source gives no order):

(1) Cleavage of the 3'-end of the Histone Pre-mRNA
Capped Intronless Histone pre-mRNA:CBC:ZFP100 Complex → Mature intronless transcript derived Histone pre-mRNA:CBC complex + U7 snRNP:ZNF473
Compartment: nucleoplasm
Where:
  Capped Intronless Histone pre-mRNA:CBC:ZFP100 Complex = complex of Capped Intronless Histone pre-mRNA:CBC complex, U7 snRNP:ZNF473
  Capped Intronless Histone pre-mRNA:CBC complex = complex of Intronless Histone pre-mRNA, Cap Binding Complex (CBC)
  Cap Binding Complex (CBC) = complex of NCBP2, NCBP1
  U7 snRNP:ZNF473 = complex of U7 snRNP-specific Sm core complex, Ghost homologue of ZNF473
  U7 snRNP-specific Sm core complex = complex of SNRPE, LSM10 (DDB_G0291015), Ghost homologue of LSM11, U7 snRNA, SNRPB, SNRPD3, SNRPF, SNRPG
  Mature intronless transcript derived Histone pre-mRNA:CBC complex = complex of Mature Intronless transcript derived Histone mRNA, Cap Binding Complex (CBC)
PMID: 8479907
Follows, from another pathway: Recruitment of U7 snRNP:ZFP100 complex to the Histone Pre-mRNA

(2) Cleavage of the 3'-end of Replication Dependent Histone Pre-mRNA
Capped Intronless Histone pre-mRNA:CBP80:CBP20:SLBP:ZFP100 Complex → Mature Intronless transcript derived Histone mRNA:SLBP:CBP80:CBP20 + U7 snRNP:ZNF473
Compartment: nucleoplasm
Where:
  Capped Intronless Histone pre-mRNA:CBP80:CBP20:SLBP:ZFP100 Complex = complex of Capped Intronless Histone pre-mRNA:CBP80:CBP20:SLBP, U7 snRNP:ZNF473
  Capped Intronless Histone pre-mRNA:CBP80:CBP20:SLBP = complex of Homologues of SLBP, Capped Intronless Histone pre-mRNA:CBC complex
  Homologues of SLBP = any of SLBP, SLBP (DDB_G0277383)
  Mature Intronless transcript derived Histone mRNA:SLBP:CBP80:CBP20 = complex of Mature Intronless transcript derived Histone mRNA, NCBP2, Homologues of SLBP, NCBP1
PMID: 8479907
Follows, from another pathway: Recruitment of U7 snRNP:ZFP100 complex to the SLBP Bound Pre-mRNA

Genes (10): DDB_G0277383, DDB_G0291015, ncbp1, ncbp2, slbp, snrpD3, snrpE, snrpG, snrpb, snrpf

These steps make up the pathway: RNA Polymerase II Transcription Termination
Reactome R-DDI-73856; GO: termination of RNA polymerase II transcription (GO:0006369)

Parent pathway: RNA Polymerase II Transcription